Thyroid hormone biosynthesis in Sakesphorus luctuosus

Class: Hormone biosynthesis. Proteins placed by automatic annotation (unreviewed entries).

Member: NAD(P)H oxidase (H2O2-forming) (EC 1.6.3.1). Genes: Duox2 (SAKLUC_R04730, A0A7K8YVR0)
  NADH + O2 + H(+) = H2O2 + NAD(+) [RHEA:11264]
  NADPH + O2 + H(+) = H2O2 + NADP(+) [RHEA:11260]
